UTP and CTP de novo biosynthesis

Organism: Prunus avium
Source: SweetcherryCyc enzyme list, placed on PMN pathways by enzyme name (computationally predicted pathway/genome database)

Identifier: PWY-7176
Pathway class: Pyrimidine Ribonucleotide De Novo Biosynthesis
Part of: superpathway of pyrimidine deoxyribonucleotides de novo biosynthesis; superpathway of pyrimidine ribonucleosides salvage; superpathway of pyrimidine ribonucleotides de novo biosynthesis; superpathway of pyrimidine nucleobases salvage
Linked pathways: UMP -> pyrimidine nucleobases salvage I -> UMP biosynthesis I; CTP -> pyrimidine deoxyribonucleotides de novo biosynthesis I
Evidence in the reference record: experimental

Summary (from the reference record of this pathway):
General Background Pyrimidine and purine nucleotides are found in all living organisms. They are essential components of nucleic acids, and play a crucial role in growth, development and reproduction, as well as in a large number of essential metabolic progressions such as interconversions from sugars to polysaccharides, glycoproteins and phospholipids [PMID 9576794, 12369616, 16024685, 16669783]. The de novo pyrimidine nucleotide biosynthetic pathway (see UMP biosynthesis I) converts hydrogencarbonate, L-glutamine, L-aspartate and 5-phospho-α-D-ribose 1-diphosphate (PRPP) to UMP (UMP). This pathway appears to be one of the most ancient biochemical pathways as it is evolutionary conserved in all species. UMP is subsequently converted to other pyrimidines, as described in this pathway. About This Pathway The de novo biosynthesis of pyrimidine nucleotides starts with UMP, and proceeds via UDP to UTP. CTP is only formed de novo by deamination of UTP. The first enzyme of the pathway, UMP kinase, catalyzes the phosphorylation of UMP to form UDP. The eukaryotic enzyme also catalyzes the phosphorylation of CMP to CDP, and was thus named UMP/CMP kinase [PMID 15604701]. The next enzyme in the pathway, nucleoside diphosphate kinase (NDK), catalyzes a reaction in which the terminal phosphate of a nucleoside-triphosphate is transferred to a nucleoside-diphosphate - in this case, the transfer of a phosphate from the purine ATP to the pyrimidine UDP, forming UTP. The enzyme has a broad substrate specificity, and is involved in the biosynthesis of several nucleoside-triphosphates, including formation of CTP from CDP. In the plant Arabidopsis thaliana the enzyme is encoded by a small gene family and has been demonstrated to mediate polar auxin transport [PMID 15927941] and interact with other proteins conferring stress tolerance [PMID 12506203]. Interconversion between thymidine and cytidine nucleotides is made possible by the glutamine (or ammonia)-dependent enzyme CTP synthase.

Reactions in order:
1. ATP + UMP => ADP + UDP (EC 2.7.4.22, 2.7.4.14; RXN-12002)
   enzyme: UMP kinase, encoded by PAV_SC0000661.1_G040.1.MK, PAV_SC0000758.1_G150.1.MK, PAV_SC0000976.1_G230.1.MK, PAV_SC0000201.1_G490.1.MK, PAV_SC0001444.1_G270.1.MK, PAV_SC0000395.1_G290.1.MK, PAV_SC0002266.1_G130.1.MK
2. ATP + UDP => ADP + UTP (EC 2.7.4.6; UDPKIN-RXN)
   no enzyme is linked to this step in the database
3. ATP + UTP + L-glutamine + H2O => 2 H+ + ADP + phosphate + CTP + L-glutamate (EC 6.3.4.2; CTPSYN-RXN)
   enzyme: CTP synthetase, encoded by PAV_SC0007253.1_G010.1.MK, PAV_SC0000130.1_G350.1.MK, PAV_SC0000419.1_G100.1.MK, PAV_SC0002479.1_G370.1.BR, PAV_SC0000540.1_G220.1.MK, PAV_SC0000031.1_G250.1.BR

Genes (13): PAV_SC0000661.1_G040.1.MK, PAV_SC0000758.1_G150.1.MK, PAV_SC0000976.1_G230.1.MK, PAV_SC0000201.1_G490.1.MK, PAV_SC0001444.1_G270.1.MK, PAV_SC0000395.1_G290.1.MK, PAV_SC0002266.1_G130.1.MK, PAV_SC0007253.1_G010.1.MK, PAV_SC0000130.1_G350.1.MK, PAV_SC0000419.1_G100.1.MK, PAV_SC0002479.1_G370.1.BR, PAV_SC0000540.1_G220.1.MK, PAV_SC0000031.1_G250.1.BR
